Fatty Acid Degradation in Bathymodiolus platifrons methanotrophic gill symbiont HPD1508 B01 01
Subsystem of EMBL GEMs Bathymodiolus platifrons methanotrophic gill symbiont HPD1508 B01 01, a genome-scale metabolic model of Bathymodiolus platifrons methanotrophic gill symbiont HPD1508 B01 01. It holds 3 reactions and 3 genes.
The model file names no subsystems; reactions are grouped by the subsystem or pathway that their identifiers have in BiGG, VMH, KEGG or MetaCyc, so a group may be only a fragment of its pathway.

reaction | equation | compartment | EC | gene rule | PMID
Acyl-CoA dehydrogenase (butanoyl-CoA) | Crotonoyl-CoA + H+ + NADH -> Butanoyl-CoA + NAD+ | cytosol | 1.3.99.2 | WP_087870747.1 | -
Acyl-CoA dehydrogenase (hexanoyl-CoA) | H+ + Trans-Hex-2-enoyl-CoA + NADH -> Hexanoyl-CoA (n-C6:0CoA) + NAD+ | cytosol | 1.3.1.44 | WP_087870747.1 | -
Fatty acid  CoA ligase  tetradecanoate | ATP + CoA + Tetradecanoate (n-C14:0) -> AMP + Diphosphate + Tetradecanoyl-CoA (n-C14:0CoA) | cytosol | - | WP_087868640.1 or WP_087869737.1 | -